Organism: Oceanites oceanicus. Proteins placed by automatic annotation (unreviewed entries).

Member: trimethyllysine dioxygenase (EC 1.14.11.8). Genes: Tmlhe (OCEOCE_R04433, A0A7K8UML9)
  N(6),N(6),N(6)-trimethyl-L-lysine + 2-oxoglutarate + O2 = (3S)-3-hydroxy-N(6),N(6),N(6)-trimethyl-L-lysine + succinate + CO2 [RHEA:14181]
Member: gamma-butyrobetaine dioxygenase (EC 1.14.11.1). Genes: Bbox1 (OCEOCE_R10400, A0A7K8UBC4)
  4-(trimethylamino)butanoate + 2-oxoglutarate + O2 = carnitine + succinate + CO2 [RHEA:24028]

Pathway: carnitine biosynthesis (amine and polyamine biosynthesis) in Oceanites oceanicus.
